Vitamin B6 metabolism - Luteimonas granuli
KEGG pathway lug00750
Organism: Luteimonas granuli (Prokaryotes > Bacteria > other Gammaproteobacteria > Luteimonas)
Projected from a reference pathway through KEGG orthologs, so not all of it need apply to this organism.
Only part of this genome's gene assignments is listed here.
Class: Metabolism > Metabolism of cofactors and vitamins

Pyridoxal phosphate biosynthesis, erythrose-4P => pyridoxal-P (module M00124, partly present)
Step 1: D-Erythrose 4-phosphate <=> 4-Phospho-D-erythronate. Reaction R01825.
Step 2: 4-Phospho-D-erythronate <=> 2-Oxo-3-hydroxy-4-phosphobutanoate. Reaction R04210.
Step 3: 2-Oxo-3-hydroxy-4-phosphobutanoate <=> O-Phospho-4-hydroxy-L-threonine. O-Phospho-4-hydroxy-L-threonine + 2-Oxoglutarate <=> 2-Oxo-3-hydroxy-4-phosphobutanoate + L-Glutamate (R05085, EC 2.6.1.52). Catalysed by phosphoserine aminotransferase: serC (FPZ22_01435).
Step 4: O-Phospho-4-hydroxy-L-threonine => 2-Amino-3-oxo-4-phosphonooxybutyrate. O-Phospho-4-hydroxy-L-threonine + NAD+ <=> 2-Amino-3-oxo-4-phosphonooxybutyrate + NADH + H+ (R05681, EC 1.1.1.262). Catalysed by 4-hydroxythreonine-4-phosphate dehydrogenase: pdxA (FPZ22_10395).
Step 5: 2-Amino-3-oxo-4-phosphonooxybutyrate => 3-Amino-2-oxopropyl phosphate. 2-Amino-3-oxo-4-phosphonooxybutyrate <=> 3-Amino-2-oxopropyl phosphate + CO2 (R07406, EC 1.1.1.262). Catalysed by 4-hydroxythreonine-4-phosphate dehydrogenase: pdxA.
Step 6: 3-Amino-2-oxopropyl phosphate => Pyridoxine phosphate. Reaction R05838.
Step 7: Pyridoxine phosphate => Pyridoxal phosphate. Pyridoxine phosphate + Oxygen <=> Hydrogen peroxide + Pyridoxal phosphate (R00278, EC 1.4.3.5). Catalysed by pyridoxamine 5'-phosphate oxidase: pdxH (FPZ22_04510).

Further reactions
- Pyridoxine <=> Pyridoxal. Pyridoxine + Oxygen <=> Pyridoxal + Hydrogen peroxide (R01711, EC 1.4.3.5). Catalysed by pyridoxamine 5'-phosphate oxidase: pdxH.
- Pyridoxamine phosphate => Pyridoxal phosphate. Pyridoxamine phosphate + H2O + Oxygen <=> Pyridoxal phosphate + Ammonia + Hydrogen peroxide (R00277, EC 1.4.3.5). Catalysed by pyridoxamine 5'-phosphate oxidase: pdxH.
- Pyridoxamine <=> Pyridoxal. Pyridoxamine + H2O + Oxygen <=> Pyridoxal + Ammonia + Hydrogen peroxide (R01710, EC 1.4.3.5). Catalysed by pyridoxamine 5'-phosphate oxidase: pdxH.
